Organism: Gordonia iterans. Proteins placed by automatic annotation (unreviewed entries).

Sub-pathway: UDP from UMP (UMPK route)
Step 1 of 1: UMP kinase (EC 2.7.4.22). Genes: pyrH (C6V83_09015, A0A2S0KFE7)
  UMP + ATP = UDP + ADP [RHEA:24400]

Sub-pathway: CTP from UDP
Step 2 of 2: CTP synthase (glutamine hydrolyzing) (EC 6.3.4.2). Genes: pyrG (C6V83_12025, A0A2S0KGS7)
  UTP + L-glutamine + ATP + H2O = CTP + L-glutamate + ADP + phosphate + 2 H(+) [RHEA:26426]
  L-glutamine + H2O = L-glutamate + NH4(+) [RHEA:15889]
  UTP + NH4(+) + ATP = CTP + ADP + phosphate + 2 H(+) [RHEA:16597]

Pathway: CTP biosynthesis via de novo pathway (pyrimidine metabolism) in Gordonia iterans.
